# Lysine degradation - Sporomusa intestinalis JCM 13218
KEGG pathway sspr00310
Organism: Sporomusa intestinalis JCM 13218
Projected from a reference pathway through KEGG orthologs, so not all of it need apply to this organism.
Only part of this genome's gene assignments is listed here.
Class: Metabolism > Amino acid metabolism

## Reactions
- Enzyme N6-(dihydrolipoyl)lysine => Enzyme N6-(lipoyl)lysine. Enzyme N6-(dihydrolipoyl)lysine + NAD+ <=> Enzyme N6-(lipoyl)lysine + NADH + H+ (R07618, EC 1.8.1.4). Catalysed by dihydrolipoyl dehydrogenase: lpdA_1 (JCM13218_10730).
